KBase model GCF_000327505.1: Purine metabolism
Organism: Candidatus Aciduliprofundum sp. MAR08-339
30 reactions and 21 genes.
The model file names no subsystems; reactions are grouped by the subsystem or pathway that their identifiers have in BiGG, VMH, KEGG or MetaCyc, so a group may be only a fragment of its pathway.

reaction | equation | compartment | EC | gene rule | PMID
1-(5-Phospho-D-ribosyl)-5-amino-4-imidazolecarboxylate carboxy-lyase | H+ + 5'-Phosphoribosyl-4-carboxy-5-aminoimidazole => CO2 + AIR | cytosol | 4.1.1.21 | purE or purE | -
2-(Formamido)-N1-(5-phosphoribosyl)acetamidine cyclo-ligase (ADP-forming) | ATP + 5'-Phosphoribosylformylglycinamidine <=> ADP + Phosphate + H+ + AIR | cytosol | 6.3.3.1 | purM | -
2'-Deoxyguanosine 5'-triphosphate:oxydized-thioredoxin 2'-oxidoreductase | GTP + trdrd => H2O + dGTP + trdox | cytosol | 1.17.4.2 | ACIM339_RS02550 | -
ATP:dGDP phosphotransferase | ATP + dGDP <=> ADP + dGTP | cytosol | 2.7.4.6 | ndk | -
rxn04457 | 5-Hydroxy-2-oxo-4-ureido-2,5-dihydro-1H-imidazole-5-carboxylate => CO2 + (R)-Allantoin | cytosol | - | - | -
AMP:diphosphate phospho-D-ribosyltransferase | PRPP + Adenine => PPi + AMP + H+ | cytosol | 2.4.2.7, 2.4.2.8 | hpt | -
5-phosphoribosylamine:diphosphate phospho-alpha-D-ribosyltransferase (glutamate-amidating) | H2O + L-Glutamine + PRPP => PPi + L-Glutamate + H+ + 5-Phosphoribosylamine | cytosol | 2.4.2.14 | purF | -
5-Phospho-D-ribosylamine:glycine ligase (ADP-forming) | ATP + Glycine + 5-Phosphoribosylamine => ADP + Phosphate + H+ + GAR | cytosol | 6.3.4.13 | purD | -
10-Formyltetrahydrofolate:5'-phosphoribosylglycinamide formyltransferase | 10-Formyltetrahydrofolate + GAR <=> H+ + Tetrahydrofolate + N-Formyl-GAR | cytosol | 2.1.2.2 | purN | -
10-Formyltetrahydrofolate:5'-phosphoribosyl-5-amino-4-imidazolecarboxamide formyltransferase | 10-Formyltetrahydrofolate + AICAR <=> Tetrahydrofolate + FAICAR | cytosol | 2.1.2.3 | purH | -
IMP 1,2-hydrolase (decyclizing) | H2O + IMP <=> FAICAR | cytosol | 2.1.2.3, 3.5.4.10 | purH | -
5'-Phosphoribosylformylglycinamide:L-glutamine amido-ligase (ADP-forming) | H2O + ATP + L-Glutamine + N-Formyl-GAR => ADP + Phosphate + L-Glutamate + H+ + 5'-Phosphoribosylformylglycinamidine | cytosol | 6.3.5.3 | purL and purQ | -
ATP:GDP phosphotransferase | ATP + GDP <=> ADP + GTP | cytosol | 2.7.4.6 | ndk | -
IMP:L-aspartate ligase (GDP-forming) | GTP + L-Aspartate + IMP => Phosphate + GDP + 2 H+ + Adenylosuccinate | cytosol | 6.3.4.4 | ACIM339_RS03145 | -
N6-(1,2-dicarboxyethyl)AMP AMP-lyase (fumarate-forming) | Adenylosuccinate <=> AMP + Fumarate | cytosol | 4.3.2.2 | purB | -
1-(5'-Phosphoribosyl)-5-amino-4-(N-succinocarboxamide)-imidazole AMP-lyase | SAICAR <=> H+ + Fumarate + AICAR | cytosol | 4.3.2.2 | purB | -
GMP:diphosphate 5-phospho-alpha-D-ribosyltransferase | PRPP + Guanine => PPi + H+ + GMP | cytosol | 2.4.2.22, 2.4.2.7, 2.4.2.8 | ACIM339_RS00825 | -
ATP:guanosine 5'-phosphotransferase | ADP + H+ + GMP => ATP + Guanosine | cytosol | 2.7.1.73 | - | -
1-(5-Phosphoribosyl)-5-amino-4-carboxyimidazole:L-aspartate ligase (ADP-forming) | ATP + L-Aspartate + 5'-Phosphoribosyl-4-carboxy-5-aminoimidazole => ADP + Phosphate + H+ + SAICAR | cytosol | 6.3.2.6 | purC | -
XMP:pyrophosphate phosphoribosyltransferase | PRPP + XAN => PPi + H+ + XMP | cytosol | 2.4.2.22, 2.4.2.8 | ACIM339_RS00825 | -
IMP:NAD+ oxidoreductase | H2O + NAD + IMP <=> NADH + H+ + XMP | cytosol | 1.1.1.205 | guaB | -
Xanthosine-5'-phosphate:ammonia ligase (AMP-forming) | ATP + NH3 + XMP => PPi + AMP + 3 H+ + GMP | cytosol | 6.3.4.1, 6.3.5.2 | - | -
ATP:IDP phosphotransferase | ATP + IDP <=> ADP + ITP | cytosol | 2.7.4.6 | ndk | -
ADPribose ribophosphohydrolase | H2O + ADPribose => AMP + 2 H+ + ribose-5-phosphate | cytosol | 3.6.1.-, 3.6.1.13, 3.6.1.21 | ACIM339_RS06805 and ACIM339_RS05075 | -
ATP diphosphate-lyase (cyclizing; 3',5'-cyclic-AMP-forming) | ATP => PPi + H+ + cAMP | cytosol | 4.6.1.1 | cyaB or cyaB | -
ATP:carbamate phosphotransferase | ATP + CO2 + NH3 <=> ADP + 2 H+ + Carbamoylphosphate | cytosol | 2.7.2.2 | arcC | -
Deoxyadenosine aminohydrolase | H2O + H+ + Deoxyadenosine => NH3 + Deoxyinosine | cytosol | 3.5.4.4 | ACIM339_RS03785 | -
Adenosine aminohydrolase | H2O + H+ + Adenosine => NH3 + Inosine | cytosol | 3.5.4.4 | ACIM339_RS03785 | -
2'-Deoxyadenosine 5'-triphosphate:oxydized-thioredoxin 2'-oxidoreductase | ATP + trdrd => H2O + dATP + trdox | cytosol | 1.17.4.2 | ACIM339_RS02550 | -
ATP:dADP phosphotransferase | ATP + dADP <=> ADP + dATP | cytosol | 2.7.4.6 | ndk | -